# Fatty acid biosynthesis - Fusobacterium mortiferum
KEGG pathway fmo00061
Organism: Fusobacterium mortiferum (Prokaryotes > Bacteria > Fusobacteriota > Fusobacterium)
Projected from a reference pathway through KEGG orthologs, so not all of it need apply to this organism.
Class: Metabolism > Lipid metabolism

## Fatty acid biosynthesis, elongation (module M00083, complete in this genome)
Step 1: Acetyl-[acyl-carrier protein] + Malonyl-[acyl-carrier protein] => Acetoacetyl-[acp]. Acetyl-[acyl-carrier protein] + Malonyl-[acyl-carrier protein] <=> Acetoacetyl-[acp] + CO2 + Acyl-carrier protein (R04355, EC 2.3.1.179). Catalysed by 3-oxoacyl-[acyl-carrier-protein] synthase II: fabF (C4N19_04090).
Step 2: Acetoacetyl-[acp] <=> (3R)-3-Hydroxybutanoyl-[acyl-carrier protein]. (3R)-3-Hydroxybutanoyl-[acyl-carrier protein] + NADP+ <=> Acetoacetyl-[acp] + NADPH + H+ (R04533, EC 1.1.1.100). Catalysed by 3-oxoacyl-[acyl-carrier protein] reductase: fabG (C4N19_09225).
Step 3: (3R)-3-Hydroxybutanoyl-[acyl-carrier protein] <=> But-2-enoyl-[acyl-carrier protein]. (3R)-3-Hydroxybutanoyl-[acyl-carrier protein] <=> But-2-enoyl-[acyl-carrier protein] + H2O (R04428, EC 4.2.1.59). Catalysed by 3-hydroxyacyl-[acyl-carrier-protein] dehydratase: fabZ (C4N19_12510).
Step 4: But-2-enoyl-[acyl-carrier protein] <=> Butyryl-[acp]. Butyryl-[acp] + NAD+ <=> But-2-enoyl-[acyl-carrier protein] + NADH + H+ (R04429, EC 1.3.1.9). Catalysed by enoyl-[acyl-carrier protein] reductase II: fabK (C4N19_06375).
Step 5: Butyryl-[acp] + Malonyl-[acyl-carrier protein] => 3-Oxohexanoyl-[acp]. Butyryl-[acp] + Malonyl-[acyl-carrier protein] <=> 3-Oxohexanoyl-[acp] + CO2 + Acyl-carrier protein (R04952, EC 2.3.1.179). Catalysed by 3-oxoacyl-[acyl-carrier-protein] synthase II: fabF.
Step 6: 3-Oxohexanoyl-[acp] <=> (3R)-3-Hydroxyhexanoyl-[acyl-carrier protein]. (3R)-3-Hydroxyhexanoyl-[acyl-carrier protein] + NADP+ <=> 3-Oxohexanoyl-[acp] + NADPH + H+ (R04953, EC 1.1.1.100). Catalysed by 3-oxoacyl-[acyl-carrier protein] reductase: fabG.
Step 7: (3R)-3-Hydroxyhexanoyl-[acyl-carrier protein] <=> trans-Hex-2-enoyl-[acp]. (3R)-3-Hydroxyhexanoyl-[acyl-carrier protein] <=> trans-Hex-2-enoyl-[acp] + H2O (R04954, EC 4.2.1.59). Catalysed by 3-hydroxyacyl-[acyl-carrier-protein] dehydratase: fabZ.
Step 8: trans-Hex-2-enoyl-[acp] <=> Hexanoyl-[acp]. Hexanoyl-[acp] + NAD+ <=> trans-Hex-2-enoyl-[acp] + NADH + H+ (R04955, EC 1.3.1.9). Catalysed by enoyl-[acyl-carrier protein] reductase II: fabK.
Step 9: Hexanoyl-[acp] + Malonyl-[acyl-carrier protein] => 3-Oxooctanoyl-[acp]. Hexanoyl-[acp] + Malonyl-[acyl-carrier protein] <=> 3-Oxooctanoyl-[acp] + CO2 + Acyl-carrier protein (R04957, EC 2.3.1.179). Catalysed by 3-oxoacyl-[acyl-carrier-protein] synthase II: fabF.
Step 10: 3-Oxooctanoyl-[acp] <=> (3R)-3-Hydroxyoctanoyl-[acyl-carrier protein]. (3R)-3-Hydroxyoctanoyl-[acyl-carrier protein] + NADP+ <=> 3-Oxooctanoyl-[acp] + NADPH + H+ (R04536, EC 1.1.1.100). Catalysed by 3-oxoacyl-[acyl-carrier protein] reductase: fabG.
Step 11: (3R)-3-Hydroxyoctanoyl-[acyl-carrier protein] <=> trans-Oct-2-enoyl-[acp]. (3R)-3-Hydroxyoctanoyl-[acyl-carrier protein] <=> trans-Oct-2-enoyl-[acp] + H2O (R04537, EC 4.2.1.59). Catalysed by 3-hydroxyacyl-[acyl-carrier-protein] dehydratase: fabZ.
Step 12: trans-Oct-2-enoyl-[acp] <=> Octanoyl-[acp]. Octanoyl-[acp] + NAD+ <=> trans-Oct-2-enoyl-[acp] + NADH + H+ (R04958, EC 1.3.1.9). Catalysed by enoyl-[acyl-carrier protein] reductase II: fabK.
Step 13: Octanoyl-[acp] + Malonyl-[acyl-carrier protein] => 3-Oxodecanoyl-[acp]. Octanoyl-[acp] + Malonyl-[acyl-carrier protein] <=> 3-Oxodecanoyl-[acp] + CO2 + Acyl-carrier protein (R04960, EC 2.3.1.179). Catalysed by 3-oxoacyl-[acyl-carrier-protein] synthase II: fabF.
Step 14: 3-Oxodecanoyl-[acp] <=> (3R)-3-Hydroxydecanoyl-[acyl-carrier protein]. (3R)-3-Hydroxydecanoyl-[acyl-carrier protein] + NADP+ <=> 3-Oxodecanoyl-[acp] + NADPH (R04534, EC 1.1.1.100). Catalysed by 3-oxoacyl-[acyl-carrier protein] reductase: fabG.
Step 15: (3R)-3-Hydroxydecanoyl-[acyl-carrier protein] <=> trans-Dec-2-enoyl-[acp]. (3R)-3-Hydroxydecanoyl-[acyl-carrier protein] <=> trans-Dec-2-enoyl-[acp] + H2O (R04535, EC 4.2.1.59). Catalysed by 3-hydroxyacyl-[acyl-carrier-protein] dehydratase: fabZ.
Step 16: trans-Dec-2-enoyl-[acp] <=> Decanoyl-[acp]. Decanoyl-[acp] + NAD+ <=> trans-Dec-2-enoyl-[acp] + NADH + H+ (R04961, EC 1.3.1.9). Catalysed by enoyl-[acyl-carrier protein] reductase II: fabK.
Step 17: Decanoyl-[acp] + Malonyl-[acyl-carrier protein] => 3-Oxododecanoyl-[acp]. Decanoyl-[acp] + Malonyl-[acyl-carrier protein] <=> 3-Oxododecanoyl-[acp] + CO2 + Acyl-carrier protein (R04963, EC 2.3.1.179). Catalysed by 3-oxoacyl-[acyl-carrier-protein] synthase II: fabF.
Step 18: 3-Oxododecanoyl-[acp] <=> (3R)-3-Hydroxydodecanoyl-[acyl-carrier protein]. (3R)-3-Hydroxydodecanoyl-[acyl-carrier protein] + NADP+ <=> 3-Oxododecanoyl-[acp] + NADPH + H+ (R04964, EC 1.1.1.100). Catalysed by 3-oxoacyl-[acyl-carrier protein] reductase: fabG.
Step 19: (3R)-3-Hydroxydodecanoyl-[acyl-carrier protein] <=> trans-Dodec-2-enoyl-[acp]. (3R)-3-Hydroxydodecanoyl-[acyl-carrier protein] <=> trans-Dodec-2-enoyl-[acp] + H2O (R04965, EC 4.2.1.59). Catalysed by 3-hydroxyacyl-[acyl-carrier-protein] dehydratase: fabZ.
Step 20: trans-Dodec-2-enoyl-[acp] <=> Dodecanoyl-[acyl-carrier protein]. Dodecanoyl-[acyl-carrier protein] + NAD+ <=> trans-Dodec-2-enoyl-[acp] + NADH + H+ (R04724, EC 1.3.1.9). Catalysed by enoyl-[acyl-carrier protein] reductase II: fabK.
Step 21: Dodecanoyl-[acyl-carrier protein] + Malonyl-[acyl-carrier protein] => 3-Oxotetradecanoyl-[acp]. Dodecanoyl-[acyl-carrier protein] + Malonyl-[acyl-carrier protein] <=> 3-Oxotetradecanoyl-[acp] + CO2 + Acyl-carrier protein (R04726, EC 2.3.1.179). Catalysed by 3-oxoacyl-[acyl-carrier-protein] synthase II: fabF.
Step 22: 3-Oxotetradecanoyl-[acp] <=> (3R)-3-Hydroxytetradecanoyl-[acyl-carrier protein]. (3R)-3-Hydroxytetradecanoyl-[acyl-carrier protein] + NADP+ <=> 3-Oxotetradecanoyl-[acp] + NADPH + H+ (R04566, EC 1.1.1.100). Catalysed by 3-oxoacyl-[acyl-carrier protein] reductase: fabG.
Step 23: (3R)-3-Hydroxytetradecanoyl-[acyl-carrier protein] <=> trans-Tetradec-2-enoyl-[acp]. (3R)-3-Hydroxytetradecanoyl-[acyl-carrier protein] <=> trans-Tetradec-2-enoyl-[acp] + H2O (R04568, EC 4.2.1.59). Catalysed by 3-hydroxyacyl-[acyl-carrier-protein] dehydratase: fabZ.
Step 24: trans-Tetradec-2-enoyl-[acp] <=> Tetradecanoyl-[acp]. Tetradecanoyl-[acp] + NAD+ <=> trans-Tetradec-2-enoyl-[acp] + NADH + H+ (R04966, EC 1.3.1.9). Catalysed by enoyl-[acyl-carrier protein] reductase II: fabK.
Step 25: Tetradecanoyl-[acp] + Malonyl-[acyl-carrier protein] => 3-Oxohexadecanoyl-[acp]. Tetradecanoyl-[acp] + Malonyl-[acyl-carrier protein] <=> 3-Oxohexadecanoyl-[acp] + CO2 + Acyl-carrier protein (R04968, EC 2.3.1.179). Catalysed by 3-oxoacyl-[acyl-carrier-protein] synthase II: fabF.
Step 26: 3-Oxohexadecanoyl-[acp] <=> (3R)-3-Hydroxypalmitoyl-[acyl-carrier protein]. (3R)-3-Hydroxypalmitoyl-[acyl-carrier protein] + NADP+ <=> 3-Oxohexadecanoyl-[acp] + NADPH + H+ (R04543, EC 1.1.1.100). Catalysed by 3-oxoacyl-[acyl-carrier protein] reductase: fabG.
Step 27: (3R)-3-Hydroxypalmitoyl-[acyl-carrier protein] <=> trans-Hexadec-2-enoyl-[acp]. (3R)-3-Hydroxypalmitoyl-[acyl-carrier protein] <=> trans-Hexadec-2-enoyl-[acp] + H2O (R04544, EC 4.2.1.59). Catalysed by 3-hydroxyacyl-[acyl-carrier-protein] dehydratase: fabZ.
Step 28: trans-Hexadec-2-enoyl-[acp] <=> Hexadecanoyl-[acp]. Hexadecanoyl-[acp] + NAD+ <=> trans-Hexadec-2-enoyl-[acp] + NADH + H+ (R04969, EC 1.3.1.9). Catalysed by enoyl-[acyl-carrier protein] reductase II: fabK.

## Fatty acid biosynthesis, initiation (module M00082, complete in this genome)
Step 1: Acetyl-CoA <=> Malonyl-CoA. ATP + Acetyl-CoA + HCO3- <=> ADP + Orthophosphate + Malonyl-CoA (R00742, EC 6.4.1.2). Catalysed by acetyl-CoA carboxylase, biotin carboxylase subunit: accC (C4N19_01415); acetyl-CoA carboxylase carboxyl transferase subunit alpha: C4N19_05610; acetyl-CoA carboxylase carboxyl transferase subunit beta: C4N19_05605; acetyl-CoA carboxylase biotin carboxyl carrier protein: C4N19_01420, accB (C4N19_13370).
Step 2: Malonyl-CoA => Malonyl-[acyl-carrier protein]. Malonyl-CoA + Acyl-carrier protein <=> CoA + Malonyl-[acyl-carrier protein] (R01626, EC 2.3.1.39). Catalysed by [acyl-carrier-protein] S-malonyltransferase: fabD (C4N19_04080).
Step 3: From the substrate of step 1: Acetyl-CoA => Acetyl-[acyl-carrier protein]. Reaction R01624. No gene is listed for this step.
Step 4: Acetyl-[acyl-carrier protein] + Malonyl-[acyl-carrier protein] => Acetoacetyl-[acp]. Reaction R04355 (fabF), as in step 1 of module M00083.
- Alternative to steps 3-4: Acetyl-CoA + Malonyl-[acyl-carrier protein] => Acetoacetyl-[acp]. Acetyl-CoA + Malonyl-[acyl-carrier protein] <=> Acetoacetyl-[acp] + CoA + CO2 (R10707, EC 2.3.1.180). Catalysed by 3-oxoacyl-[acyl-carrier-protein] synthase III: C4N19_04075.

## Further reactions
- Hexadecanoic acid => Palmitoyl-CoA. ATP + Hexadecanoic acid + CoA <=> AMP + Palmitoyl-CoA + Diphosphate (R01280, EC 6.2.1.3). Catalysed by long-chain-fatty-acid---CoA ligase: C4N19_11825, C4N19_11830.
- Acyl-[acyl-carrier protein] + Malonyl-[acyl-carrier protein] => 3-Oxoacyl-[acyl-carrier protein]. Acyl-[acyl-carrier protein] + Malonyl-[acyl-carrier protein] <=> 3-Oxoacyl-[acyl-carrier protein] + CO2 + Acyl-carrier protein (R02768, EC 2.3.1.179). Catalysed by 3-oxoacyl-[acyl-carrier-protein] synthase II: fabF.
- 3-Oxoacyl-[acyl-carrier protein] <=> (3R)-3-Hydroxyacyl-[acyl-carrier protein]. (3R)-3-Hydroxyacyl-[acyl-carrier protein] + NADP+ <=> 3-Oxoacyl-[acyl-carrier protein] + NADPH + H+ (R02767, EC 1.1.1.100). Catalysed by 3-oxoacyl-[acyl-carrier protein] reductase: fabG.
- (3R)-3-Hydroxyacyl-[acyl-carrier protein] <=> trans-2,3-Dehydroacyl-[acyl-carrier protein]. (3R)-3-Hydroxyacyl-[acyl-carrier protein] <=> trans-2,3-Dehydroacyl-[acyl-carrier protein] + H2O (R10208, EC 4.2.1.59). Catalysed by 3-hydroxyacyl-[acyl-carrier-protein] dehydratase: fabZ.
- trans-2,3-Dehydroacyl-[acyl-carrier protein] <=> Acyl-[acyl-carrier protein]. Acyl-[acyl-carrier protein] + NAD+ <=> trans-2,3-Dehydroacyl-[acyl-carrier protein] + NADH + H+ (R01403, EC 1.3.1.9). Catalysed by enoyl-[acyl-carrier protein] reductase II: fabK.
- Hexadecanoyl-[acp] + Malonyl-[acyl-carrier protein] => 3-Oxostearoyl-[acp]. Hexadecanoyl-[acp] + Malonyl-[acyl-carrier protein] <=> 3-Oxostearoyl-[acp] + Acyl-carrier protein + CO2 (R07762, EC 2.3.1.179). Catalysed by 3-oxoacyl-[acyl-carrier-protein] synthase II: fabF.
- 3-Oxostearoyl-[acp] <=> (3R)-3-Hydroxyoctadecanoyl-[acyl-carrier protein]. 3-Oxostearoyl-[acp] + NADPH + H+ <=> (3R)-3-Hydroxyoctadecanoyl-[acyl-carrier protein] + NADP+ (R07763, EC 1.1.1.100). Catalysed by 3-oxoacyl-[acyl-carrier protein] reductase: fabG.
- (3R)-3-Hydroxyoctadecanoyl-[acyl-carrier protein] <=> (2E)-Octadecenoyl-[acp]. (3R)-3-Hydroxyoctadecanoyl-[acyl-carrier protein] <=> (2E)-Octadecenoyl-[acp] + H2O (R07764, EC 2.3.1.-, 4.2.1.-). Catalysed by 3-hydroxyacyl-[acyl-carrier-protein] dehydratase: fabZ.
- (2E)-Octadecenoyl-[acp] <=> Octadecanoyl-[acyl-carrier protein]. (2E)-Octadecenoyl-[acp] + NADH + H+ <=> Octadecanoyl-[acyl-carrier protein] + NAD+ (R07765, EC 1.3.1.9). Catalysed by enoyl-[acyl-carrier protein] reductase II: fabK.
- Long-chain fatty acid => Long-chain acyl-CoA. ATP + Long-chain fatty acid + CoA <=> AMP + Diphosphate + Long-chain acyl-CoA (R00390, EC 6.2.1.3). Catalysed by long-chain-fatty-acid---CoA ligase: C4N19_11825, C4N19_11830.

## Modules complete in this genome
- beta-Oxidation, acyl-CoA synthesis (M00086)
- Fatty acid biosynthesis, initiation (M00082)
- Fatty acid biosynthesis, elongation (M00083)
